Phytohormone action > brassinosteroid > perception and signal transduction > receptor complex > co-receptor protein kinase (BAK/SERK)
Davidia involucrata, MapMan bin assignment (PLAZA 5.0)

Identifier: 11.3.2.1.2
Parent bin: Phytohormone action > brassinosteroid > perception and signal transduction > receptor complex

Genes assigned to this bin (4):
- Dinv19503
- Dinv24215
- Dinv44714
- Dinv42706
